EMBL GEMs Pseudarcicella hirudinis E92 LMG 26720 CCM 7988: Glutamate metabolism
Organism: Pseudarcicella hirudinis E92 LMG 26720 CCM 7988
6 reactions and 9 genes.
The model file names no subsystems; reactions are grouped by the subsystem or pathway that their identifiers have in BiGG, VMH, KEGG or MetaCyc, so a group may be only a fragment of its pathway.

reaction | equation | compartment | EC | gene rule | PMID
GLUNpp: Glutaminase | L-Glutamine + H2O → L-Glutamate + Ammonium | periplasm | 6.3.5.5 | WP_092019234.1 | -
GLNS: Glutamine synthetase | ATP + L-Glutamate + Ammonium → ADP + L-Glutamine + H+ + Phosphate | cytosol | 6.3.1.2 | WP_092011783.1 or WP_092011786.1 | -
GLUN: Glutaminase | L-Glutamine + H2O → L-Glutamate + Ammonium | cytosol | 6.3.5.5 | WP_092016139.1 or WP_092017046.1 | -
GLUDxi: Glutamate dehydrogenase  NAD | L-Glutamate + H2O + Nicotinamide adenine dinucleotide → 2-Oxoglutarate + H+ + Nicotinamide adenine dinucleotide - reduced + Ammonium | cytosol | 1.4.1.4 | WP_092014999.1 | -
GLUDy: Glutamate dehydrogenase (NADP) | L-Glutamate + H2O + Nicotinamide adenine dinucleotide phosphate ⇌ 2-Oxoglutarate + H+ + Nicotinamide adenine dinucleotide phosphate - reduced + Ammonium | cytosol | 1.4.1.4 | WP_092011178.1 or WP_092014999.1 | -
GLUSy: Glutamate synthase (NADPH) | 2-Oxoglutarate + L-Glutamine + H+ + Nicotinamide adenine dinucleotide phosphate - reduced → 2 L-Glutamate + Nicotinamide adenine dinucleotide phosphate | cytosol | 1.4.1.13 | WP_092019344.1 and WP_092019345.1 | -

Genes: WP_092011783.1, WP_092011786.1, WP_092014999.1, WP_092011178.1, WP_092016139.1, WP_092017046.1, WP_092019234.1, WP_092019344.1, WP_092019345.1